Parathyroid hormone synthesis, secretion and action - Mustela lutreola (European mink)
KEGG pathway mlk04928
Organism: Mustela lutreola (European mink) (Eukaryotes > Animals > Mammals > Carnivora)
Projected from a reference pathway through KEGG orthologs, so not all of it need apply to this organism.
Class: Organismal Systems > Endocrine system

Parathyroid hormone (PTH) is a key regulator of calcium and phosphorus homeostasis. The principal regulators of PTH secretion are extracellular ionized calcium (Ca2+) and 1,25-dihydroxyvitamin D (1,25(OH)2D3). Under conditions of dietary Ca restriction, a decrement in serum Ca concentration induces release of PTH from the parathyroid gland. PTH acts on bone and kidney to stimulate bone turnover, increase the circulating levels of 1,25(OH)2D3 and calcium and inhibit the reabsorption of phosphate from the glomerular filtrate. This hormone exerts its actions via binding to the PTH/PTH-related peptide receptor (PTH1R). PTH1R primarily activates two sub-types of heterotrimeric Gproteins: Gs and Gq , which in turn regulate the activity of adenylyl cyclases and phospholipase C (PLC) that control the flow of cAMP/PKA and IP/PKC signaling cascades, respectively.

[Interactions and regulation (reference wiring, genes placed by orthology)]
- Calcium cation activates CASR.
- CASR activates GNAI1/GNAI2/GNAI3 and GNAQ/GNA11.
- GNAI1/GNAI2/GNAI3 inhibits ADCY1 group (ADCY1, ADCY2, ADCY3, ADCY4, ADCY5, ADCY6, ADCY7, ADCY8, ADCY9).
- ADCY1 group activates 3',5'-Cyclic AMP.
- GNAQ/GNA11 activates PLCB2 group (PLCB2, PLCB3, PLCB1, PLCB4).
- PLCB2 group activates D-myo-Inositol 1,4,5-trisphosphate.
- D-myo-Inositol 1,4,5-trisphosphate activates ITPR1/ITPR2/ITPR3.
- GCM1/GCM2/131838656 [GCM] induces expression of PTH.
- MAFB induces expression of PTH.
- GATA3 induces expression of PTH.
- SP1 induces expression of PTH.
- FGF23 activates FGFR1.
- FGFR1 binds KL.
- Calcitriol activates VDR.
- VDR represses expression of PTH.
- MAPK1/MAPK3 activates EGR1.
- EGR1 represses expression of PTH.
- The complex of FGFR1 + KL indirectly activates MAPK1/MAPK3.
- MAPK1/MAPK3 activates SGK1 by phosphorylation.
- MAPK1/MAPK3 indirectly inhibits 131838536 [CYP27B1].
- MAPK1/MAPK3 indirectly activates 131807947 [CYP24A1].
- SGK1 activates WNK1 group (WNK1, WNK2, WNK3, WNK4) and NHERF1 by phosphorylation.
- WNK1 group activates TRPV5 and STK39/OXSR1 by phosphorylation.
- STK39/OXSR1 activates SLC12A3 by phosphorylation.
- Calcium cation activates PRKCA/PRKCB/PRKCG.
- PRKCA/PRKCB/PRKCG activates TRPV5 and NHERF1 by phosphorylation.
- SLC34A3/SLC34A1/SLC34A2 binds NHERF1.
- PTH activates PTH1R.
- PTH1R activates ARRB1/ARRB2, GNAQ/GNA11, 131840487 [GNAS]/131840488 [GNAS]/131807579 [GNAS], GNA12/GNA13 and GNAI1/GNAI2/GNAI3.
- PLCB2 group activates Diacylglycerol.
- Diacylglycerol activates PRKCA/PRKCB/PRKCG.
- GNA12/GNA13 activates ARHGEF1/ARHGEF11/AKAP13.
- ARHGEF1/ARHGEF11/AKAP13 activates RHOA/131811641 [RHOA].
- RHOA/131811641 [RHOA] activates PLD2/PLD1.
- 131840487 [GNAS]/131840488 [GNAS]/131807579 [GNAS] activates ADCY1 group.
- 3',5'-Cyclic AMP activates PRKACA/PRKACB.
- PRKACA/PRKACB indirectly activates 131838536 [CYP27B1].
- PRKACA/PRKACB indirectly inhibits 131807947 [CYP24A1] and MEF2A group (MEF2A, MEF2C, MEF2D, 131835660 [MEF2A]).
- PRKACA/PRKACB activates TRPV5, NHERF1, NACA/131838488 [EGD2], CREB1 group (CREB1, ATF2, CREB3L1, CREB3, CREB3L4, CREB3L3, CREB3L2, ATF4, CREB5, ATF6B, 131818296 [ATF4]) and RUNX2 by phosphorylation.
- PRKACA/PRKACB indirectly induces expression of NR4A2.
- NR4A2 induces expression of FGF23.
- MEF2A group induces expression of SOST.
- RUNX2 induces expression of MMP13.
- CREB1 group induces expression of TNFSF11, BCL2, CDKN1A and FOS.
- ARRB1/ARRB2 activates ARAF/BRAF/RAF1.
- ARAF/BRAF/RAF1 activates MAP2K1 by phosphorylation.
- MAP2K1 activates MAPK1/MAPK3 by phosphorylation.
- GNAI1/GNAI2/GNAI3 activates MMP14 group (MMP14, MMP15, MMP16, MMP17, MMP24, MMP25).
- MMP14 group activates HBEGF.
- HBEGF activates EGFR.
- EGFR indirectly activates MAPK1/MAPK3.
- PTHLH activates PTH1R.
- The complex of NACA/131838488 [EGD2] + JUND induces expression of BGLAP and LRP6/LRP5.
- FOS binds RUNX2.

[Genes]
- CASR (131824615): extracellular calcium-sensing receptor [K04612]
- GNAI1 (131829305): guanine nucleotide-binding protein G(i) subunit alpha-1 isoform X1 [K04630]
- GNAI2 (131823969): guanine nucleotide-binding protein G(i) subunit alpha-2 [K04630]
- GNAI3 (131810079): guanine nucleotide-binding protein G(i) subunit alpha-3 [K04630]
- ADCY1 (131829179): adenylate cyclase type 1 isoform X1 [K08041; EC 4.6.1.1]
- ADCY2 (131831568): adenylate cyclase type 2 isoform X1 [K08042; EC 4.6.1.1]
- ADCY3 (131807291): adenylate cyclase type 3 isoform X1 [K08043; EC 4.6.1.1]
- ADCY4 (131836404): adenylate cyclase type 4 isoform X1 [K08044; EC 4.6.1.1]
- ADCY5 (131824632): adenylate cyclase type 5 isoform X1 [K08045; EC 4.6.1.1]
- ADCY6 (131838820): adenylate cyclase type 6 [K08046; EC 4.6.1.1]
- ADCY7 (131818734): adenylate cyclase type 7 isoform X1 [K08047; EC 4.6.1.1]
- ADCY8 (131826395): adenylate cyclase type 8 isoform X1 [K08048; EC 4.6.1.1]
- ADCY9 (131819927): adenylate cyclase type 9 [K08049; EC 4.6.1.1]
- GNAQ (131812467): guanine nucleotide-binding protein G(q) subunit alpha [K04634]
- GNA11 (131823276): guanine nucleotide-binding protein subunit alpha-11 [K04635]
- PLCB2 (131836105): 1-phosphatidylinositol 4,5-bisphosphate phosphodiesterase beta-2 isoform X1 [K05858; EC 3.1.4.11]
- PLCB3 (131814631): 1-phosphatidylinositol 4,5-bisphosphate phosphodiesterase beta-3 [K05858; EC 3.1.4.11]
- PLCB1 (131808069): 1-phosphatidylinositol 4,5-bisphosphate phosphodiesterase beta-1 isoform X1 [K05858; EC 3.1.4.11]
- PLCB4 (131808080): 1-phosphatidylinositol 4,5-bisphosphate phosphodiesterase beta-4 isoform X1 [K05858; EC 3.1.4.11]
- ITPR1 (131824160): inositol 1,4,5-trisphosphate receptor type 1 isoform X1 [K04958]
- ITPR2 (131838936): inositol 1,4,5-trisphosphate receptor type 2 [K04959]
- ITPR3 (131834230): inositol 1,4,5-trisphosphate receptor type 3 isoform X1 [K04960]
- 131838656: LOW QUALITY PROTEIN: chorion-specific transcription factor GCMa-like [K21598]
- GCM1 (131834105): chorion-specific transcription factor GCMa [K21598]
- GCM2 (131834724): chorion-specific transcription factor GCMb [K21598]
- MAFB (131807664): transcription factor MafB [K09036]
- GATA3 (131838088): trans-acting T-cell-specific transcription factor GATA-3 isoform X1 [K17895]
- SP1 (131838694): transcription factor Sp1 [K04684]
- VDR (131838834): vitamin D3 receptor [K08539]
- RXRA (131813243): retinoic acid receptor RXR-alpha isoform X1 [K08524]
- RXRB (131834260): retinoic acid receptor RXR-beta isoform X1 [K08525]
- RXRG (131815099): retinoic acid receptor RXR-gamma isoform X1 [K08526]
- FGF23 (131838416): fibroblast growth factor 23 [K22428]
- FGFR1 (131820646): fibroblast growth factor receptor 1 isoform X1 [K04362; EC 2.7.10.1]
- KL (131813780): klotho [K14756; EC 3.2.1.31]
- MAPK1 (131811758): mitogen-activated protein kinase 1 [K04371; EC 2.7.11.24]
- MAPK3 (131820131): mitogen-activated protein kinase 3 [K04371; EC 2.7.11.24]
- EGR1 (131832098): early growth response protein 1 [K09203]
- PTH (131821986): parathyroid hormone [K05261]
- SGK1 (131833777): serine/threonine-protein kinase Sgk1 isoform X1 [K13302; EC 2.7.11.1]
- WNK1 (131838375): serine/threonine-protein kinase WNK1 isoform X1 [K08867; EC 2.7.11.1]
- WNK2 (131812176): serine/threonine-protein kinase WNK2 isoform X1 [K08867; EC 2.7.11.1]
- WNK3 (131821148): serine/threonine-protein kinase WNK3 isoform X1 [K08867; EC 2.7.11.1]
- WNK4 (131815797): serine/threonine-protein kinase WNK4 isoform X1 [K08867; EC 2.7.11.1]
- STK39 (131827135): STE20/SPS1-related proline-alanine-rich protein kinase isoform X1 [K08835; EC 2.7.11.1]
- OXSR1 (131824367): serine/threonine-protein kinase OSR1 isoform X1 [K08835; EC 2.7.11.1]
- SLC12A3 (131818357): solute carrier family 12 member 3 isoform X1 [K14426]
- PTHLH (131838949): parathyroid hormone-related protein [K22608]
- PTH1R (131823862): parathyroid hormone/parathyroid hormone-related peptide receptor isoform X1 [K04585]
- PRKCA (131815964): protein kinase C alpha type [K02677; EC 2.7.11.13]
- PRKCB (131819600): protein kinase C beta type isoform X1 [K19662; EC 2.7.11.13]
- PRKCG (131818861): protein kinase C gamma type [K19663; EC 2.7.11.13]
- TRPV5 (131829880): transient receptor potential cation channel subfamily V member 5 [K04974]
- SLC34A3 (131812302): sodium-dependent phosphate transport protein 2C isoform X1 [K14683]
- SLC34A1 (131831974): sodium-dependent phosphate transport protein 2A isoform X1 [K14683]
- SLC34A2 (131825194): sodium-dependent phosphate transport protein 2B [K14683]
- NHERF1 (131816228): Na(+)/H(+) exchange regulatory cofactor NHE-RF1 [K13365]
- 131840487: LOW QUALITY PROTEIN: guanine nucleotide-binding protein G(s) subunit alpha isoforms XLas-like [K04632]
- 131840488: guanine nucleotide-binding protein G(s) subunit alpha isoform X1 [K04632]
- 131807579: neuroendocrine secretory protein 55 [K04632]
- PDE4A (131823518): cAMP-specific 3',5'-cyclic phosphodiesterase 4A isoform X1 [K13293; EC 3.1.4.53]
- PDE4C (131823761): cAMP-specific 3',5'-cyclic phosphodiesterase 4C isoform X1 [K13293; EC 3.1.4.53]
- PDE4B (131808908): cAMP-specific 3',5'-cyclic phosphodiesterase 4B isoform X1 [K13293; EC 3.1.4.53]
- PDE4D (131832260): cAMP-specific 3',5'-cyclic phosphodiesterase 4D isoform X1 [K13293; EC 3.1.4.53]
- PRKACA (131823635): cAMP-dependent protein kinase catalytic subunit alpha isoform X1 [K04345; EC 2.7.11.11]
- PRKACB (131808844): cAMP-dependent protein kinase catalytic subunit beta isoform X1 [K04345; EC 2.7.11.11]
- 131838536: 25-hydroxyvitamin D-1 alpha hydroxylase, mitochondrial [K07438; EC 1.14.15.18]
- 131807947: 1,25-dihydroxyvitamin D(3) 24-hydroxylase, mitochondrial [K07436; EC 1.14.15.16]
- 131835660: LOW QUALITY PROTEIN: myocyte-specific enhancer factor 2A-like [K09260]
- MEF2A (131835683): myocyte-specific enhancer factor 2A isoform X1 [K09260]
- MEF2C (131832443): myocyte-specific enhancer factor 2C isoform X1 [K04454]
- MEF2D (131814393): myocyte-specific enhancer factor 2D isoform X1 [K09262]
- SOST (131816820): sclerostin [K16834]
- NR4A2 (131827206): nuclear receptor subfamily 4 group A member 2 isoform X1 [K08558]
- 131838488: nascent polypeptide-associated complex subunit alpha [K03626]
- NACA (131838585): nascent polypeptide-associated complex subunit alpha [K03626]
- JUND (131823762): transcription factor JunD [K04449]
- BGLAP (131814749): osteocalcin isoform X1 [K22609]
- LRP6 (131839032): low-density lipoprotein receptor-related protein 6 isoform X1 [K03068]
- LRP5 (131816811): low-density lipoprotein receptor-related protein 5 [K03068]
- CREB1 (131827517): cyclic AMP-responsive element-binding protein 1 isoform X1 [K05870]
- ATF2 (131827068): cyclic AMP-dependent transcription factor ATF-2 isoform X1 [K04450]
- CREB3L1 (131811907): cyclic AMP-responsive element-binding protein 3-like protein 1 [K09048]
- CREB3 (131812775): cyclic AMP-responsive element-binding protein 3 isoform X1 [K09048]
- CREB3L4 (131814622): cyclic AMP-responsive element-binding protein 3-like protein 4 isoform X1 [K09048]
- CREB3L3 (131823313): cyclic AMP-responsive element-binding protein 3-like protein 3 [K09048]
- CREB3L2 (131829815): cyclic AMP-responsive element-binding protein 3-like protein 2 isoform X1 [K09048]
- ATF4 (131839499): cyclic AMP-dependent transcription factor ATF-4 [K04374]
- 131818296: cyclic AMP-dependent transcription factor ATF-4-like [K04374]
- CREB5 (131829554): cyclic AMP-responsive element-binding protein 5 isoform X1 [K09047]
- ATF6B (131834326): cyclic AMP-dependent transcription factor ATF-6 beta isoform X1 [K09049]
- TNFSF11 (131813956): tumor necrosis factor ligand superfamily member 11 isoform X1 [K05473]
- BCL2 (131811845): apoptosis regulator Bcl-2 isoform X1 [K02161]
- CDKN1A (131833891): cyclin-dependent kinase inhibitor 1 [K06625]
- FOS (131836857): protein c-Fos [K04379]
- RUNX2 (131834045): runt-related transcription factor 2 isoform X1 [K09278]
- MMP13 (131834673): collagenase 3 [K07994; EC 3.4.24.-]
- GNA12 (131819299): guanine nucleotide-binding protein subunit alpha-12 isoform X1 [K04346]
- GNA13 (131815704): guanine nucleotide-binding protein subunit alpha-13 [K04639]
- ARHGEF1 (131817353): rho guanine nucleotide exchange factor 1 isoform X1 [K12330]
- ARHGEF11 (131815114): rho guanine nucleotide exchange factor 11 [K12331]
- AKAP13 (131835637): A-kinase anchor protein 13 isoform X1 [K16529]
- 131811641: transforming protein RhoA-like [K04513]
- RHOA (131823928): transforming protein RhoA [K04513]
- PLD2 (131816943): phospholipase D2 isoform X1 [K01115; EC 3.1.4.4]
- PLD1 (131824867): phospholipase D1 isoform X1 [K01115; EC 3.1.4.4]
- ARRB1 (131840630): beta-arrestin-1 isoform X1 [K04439]
- ARRB2 (131815763): beta-arrestin-2 [K04439]
- ARAF (131821130): serine/threonine-protein kinase A-Raf isoform X1 [K08845; EC 2.7.11.1]
- BRAF (131829849): serine/threonine-protein kinase B-raf isoform X1 [K04365; EC 2.7.11.1]
- RAF1 (131824239): RAF proto-oncogene serine/threonine-protein kinase isoform X1 [K04366; EC 2.7.11.1]
- MAP2K1 (131835957): dual specificity mitogen-activated protein kinase kinase 1 isoform X1 [K04368; EC 2.7.12.2]
- MMP14 (131836341): matrix metalloproteinase-14 [K07763; EC 3.4.24.80]
- MMP15 (131817788): matrix metalloproteinase-15 [K07995; EC 3.4.24.-]
- MMP16 (131826629): matrix metalloproteinase-16 [K07996; EC 3.4.24.-]
- MMP17 (131811453): matrix metalloproteinase-17 [K07997; EC 3.4.24.-]
- MMP24 (131807763): matrix metalloproteinase-24 [K08002; EC 3.4.24.-]
- MMP25 (131819443): matrix metalloproteinase-25 [K08003; EC 3.4.24.-]
- HBEGF (131832137): proheparin-binding EGF-like growth factor isoform X1 [K08523]
- EGFR (131829150): epidermal growth factor receptor isoform X1 [K04361; EC 2.7.10.1]

[Compounds on the reference map, across all species]
Orthophosphate; AMP; Calcium cation; Diacylglycerol; 3',5'-Cyclic AMP; Cl-; D-myo-Inositol 1,4,5-trisphosphate; Sodium cation; Calcidiol; Calcitriol; Calcitetrol

[Related pathways]
- ErbB signaling pathway; Calcium signaling pathway; cAMP signaling pathway; Wnt signaling pathway; Osteoclast differentiation; Endocrine and other factor-regulated calcium reabsorption
